MapMan bin: Carbohydrate metabolism > nucleotide sugar biosynthesis > GDP-L-fucose biosynthesis > de novo biosynthesis > GDP-L-fucose synthase
Species: Chara braunii
Database: MapMan bin assignment (PLAZA 5.0)
Identifier: 3.13.2.1.2
Parent bin: Carbohydrate metabolism > nucleotide sugar biosynthesis > GDP-L-fucose biosynthesis > de novo biosynthesis

Genes assigned to this bin (1):
- CBR_g8654
